Pathway: Oxidative phosphorylation - Vreelandella venusta MA-ZP17-13
KEGG pathway hvn00190
Organism: Vreelandella venusta MA-ZP17-13 (Prokaryotes > Bacteria > other Gammaproteobacteria > Vreelandella)
Genes are placed on KEGG's reference pathway by orthology. The organism may not use every step.
Class: Metabolism > Energy metabolism

Reactions
* Succinate + Quinone => Fumarate + Hydroquinone. Quinone + Succinate <=> Hydroquinone + Fumarate (R02164, EC 1.3.5.1). Catalysed by succinate dehydrogenase flavoprotein subunit: EI420_05495; succinate dehydrogenase iron-sulfur subunit: EI420_05500; succinate dehydrogenase cytochrome b subunit: sdhC (EI420_05485); succinate dehydrogenase membrane anchor subunit: sdhD (EI420_05490).

Other genes on the map
* EI420_06410: NAD(P)/FAD-dependent oxidoreductase [K03885; EC 1.6.5.9]
* petA (EI420_12050): ubiquinol-cytochrome c reductase iron-sulfur subunit [K00411; EC 7.1.1.8]
* EI420_12045: cytochrome bc complex cytochrome b subunit [K00412]
* EI420_12040: cytochrome c1 [K00413]
* EI420_04590: protoheme IX farnesyltransferase [K02257; EC 2.5.1.141]
* cyoD (EI420_04585): cytochrome o ubiquinol oxidase subunit IV [K02300]
* EI420_08860: cytochrome c oxidase subunit 3 [K02276; EC 7.1.1.9]
* ctaD (EI420_08850): cytochrome c oxidase subunit I [K02274; EC 7.1.1.9]
* coxB (EI420_08845): cytochrome c oxidase subunit II [K02275; EC 7.1.1.9]
* EI420_08855: cytochrome c oxidase assembly protein [K02258]
* EI420_08880: heme
* ccoN (EI420_16225): cytochrome-c oxidase, cbb3-type subunit I [K00404; EC 7.1.1.9]
* ccoO (EI420_16230): cytochrome-c oxidase, cbb3-type subunit II [K00405]
* EI420_16235: cbb3-type cytochrome c oxidase subunit 3 [K00407]
* ccoP (EI420_16240): cytochrome-c oxidase, cbb3-type subunit III [K00406]
* cyoC (EI420_04580): cytochrome o ubiquinol oxidase subunit III [K02299]
* cyoB (EI420_04575): cytochrome o ubiquinol oxidase subunit I [K02298; EC 7.1.1.3]
* cyoA (EI420_04570): ubiquinol oxidase subunit II [K02297; EC 7.1.1.3]
* EI420_09510: cytochrome ubiquinol oxidase subunit I [K00425; EC 7.1.1.7]
* EI420_18330: cytochrome ubiquinol oxidase subunit I [K00425; EC 7.1.1.7]
* cydB (EI420_09505): cytochrome d ubiquinol oxidase subunit II [K00426; EC 7.1.1.7]
* cydB (EI420_18335): cytochrome d ubiquinol oxidase subunit II [K00426; EC 7.1.1.7]
* EI420_12785: F0F1 ATP synthase subunit alpha [K02111; EC 7.1.2.2, 7.2.2.1]
* EI420_20210: F0F1 ATP synthase subunit alpha [K02111; EC 7.1.2.2, 7.2.2.1]
* EI420_12820: F0F1 ATP synthase subunit beta [K02112; EC 7.1.2.2, 7.2.2.1]
* atpD (EI420_20200): F0F1 ATP synthase subunit beta [K02112; EC 7.1.2.2, 7.2.2.1]
* EI420_12780: ATPase [K02115]
* EI420_20205: F0F1 ATP synthase subunit gamma [K02115]
* EI420_20215: F0F1 ATP synthase subunit delta [K02113]
* EI420_12815: F0F1 ATP synthase subunit epsilon [K02114]
* EI420_20195: F0F1 ATP synthase subunit epsilon [K02114]
* EI420_12800: F0F1 ATP synthase subunit
* EI420_20230: F0F1 ATP synthase subunit
* EI420_12790: F0F1 ATP synthase subunit
* EI420_20220: F0F1 ATP synthase subunit
* EI420_12795: F0F1 ATP synthase subunit

Modules complete in this genome
* Cytochrome c oxidase, cbb3-type (M00156)
* Succinate dehydrogenase, prokaryotes (M00149)
* Cytochrome bc1 complex respiratory unit (M00151)
* Cytochrome c oxidase, prokaryotes (M00155)
* Cytochrome o ubiquinol oxidase (M00417)
* F-type ATPase, prokaryotes and chloroplasts (M00157)
